Pathway: Starch and sucrose metabolism - Mucispirillum schaedleri
KEGG pathway msch00500
Organism: Mucispirillum schaedleri (Prokaryotes > Bacteria > Deferribacterota > Mucispirillum)
Derived from the reference map by orthology, which does not show that the pathway is active here.
Class: Metabolism > Carbohydrate metabolism

[Glycogen biosynthesis, glucose-1P => glycogen/starch (module M00854, partly present)]
1. D-Glucose 1-phosphate => UDP-glucose. UTP + D-Glucose 1-phosphate <=> Diphosphate + UDP-glucose (R00289, EC 2.7.7.9). Catalysed by UTP--glucose-1-phosphate uridylyltransferase: gtaB (N508_000828).
2. UDP-glucose => Amylose. Reaction R00292. No gene is listed for this step.
3. From the substrate of step 1: D-Glucose 1-phosphate => ADP-glucose. Reaction R00948. No gene is listed for this step.
4. ADP-glucose => Amylose. ADP-glucose + Amylose <=> ADP + Amylose (R02421, EC 2.4.1.21). Catalysed by starch synthase: glgA_1 (N508_000570), glgA_2 (N508_000799).
5. Amylose <=> Starch (R02110, EC 2.4.1.18). Catalysed by 1,4-alpha-glucan branching enzyme: N508_000801.

[Further reactions]
* Starch => D-Glucose 1-phosphate. Starch + Orthophosphate <=> Amylose + D-Glucose 1-phosphate (R02111, EC 2.4.1.1). Catalysed by glycogen phosphorylase: glgP (N508_000074); 4-alpha-glucanotransferase: amyA (N508_000797).
* D-Glucose => D-Glucose 6-phosphate. ATP + D-Glucose <=> ADP + D-Glucose 6-phosphate (R00299, EC 2.7.1.2). Catalysed by glucokinase: nagK (N508_001268).
* D-Glucose 6-phosphate <=> D-Fructose 6-phosphate (R00771, EC 5.3.1.9). Catalysed by glucose-6-phosphate isomerase: pgi (N508_000168).
* Maltose => D-Glucose + Amylose. Amylose + n D-Glucose <=> n Maltose (R05196, EC 2.4.1.25). Catalysed by 4-alpha-glucanotransferase: amyA.
* D-Fructose => D-Fructose 6-phosphate. ATP + D-Fructose <=> ADP + D-Fructose 6-phosphate (R00760, EC 2.7.1.4). Catalysed by fructokinase: pfkB (N508_001279).
